Tetrahydrofolylpolyglutamate biosynthesis in Lophiostoma macrostomum CBS 122681

Class: Cofactor biosynthesis. Proteins placed by automatic annotation (unreviewed entries).

Member: tetrahydrofolate synthase (EC 6.3.2.17). Genes: K491DRAFT_596375 (A0A6A6TCQ6), K491DRAFT_672839 (A0A6A6TVK9)
  (6S)-5,6,7,8-tetrahydrofolyl-(gamma-L-Glu)(n) + L-glutamate + ATP = (6S)-5,6,7,8-tetrahydrofolyl-(gamma-L-Glu)(n+1) + ADP + phosphate + H(+) [RHEA:10580]
Other members. Genes: K491DRAFT_686711 (A0A6A6TUC4)
